Lipoprotein biosynthesis (signal peptide cleavage) in Corynebacterium halotolerans YIM 70093 = DSM 44683

Class: Protein modification. Proteins placed by automatic annotation (unreviewed entries).

Other members. Genes: lspA (A605_09365, M1NZD3)
